# Cell wall organisation > hemicellulose > heteromannan > biosynthesis > galactoglucomannan galactosyltransferase (MUCI10)

Organism: Phyllostachys edulis
Source: MapMan bin assignment (PLAZA 5.0)

Genes assigned to this bin (1):
- PH02Gene16428

Identifier: 21.2.3.1.3
Parent bin: Cell wall organisation > hemicellulose > heteromannan > biosynthesis
